calonectrin biosynthesis in Penicillium fuscoglaucum
Subsystem of Pfuscoglaucum (Penicillium-GEMs), a genome-scale metabolic model of Penicillium fuscoglaucum. It holds 6 reactions and 10 genes.
The model file names no subsystems; reactions are grouped by the subsystem or pathway that their identifiers have in BiGG, VMH, KEGG or MetaCyc, so a group may be only a fragment of its pathway.

1. no name ENZRXN-24247
   (2E,6E)-farnesyl diphosphate => diphosphate + trichodiene  (CCO-CYTOSOL)
   Genes: PfusFM041S044-1g07370

2. no name ENZRXN-24283
   oxygen + trichodiene + NADPH + H+ => 2-hydroxytrichodiene + NADP+ + H2O  (CCO-CYTOSOL)
   Genes: PfusFM041S002-1g00694 or PfusFM041S010-2g02551 or PfusFM041S069-1g09557 or PfusFM041S092-1g10899

3. no name ENZRXN-24284
   oxygen + H+ + NADPH + 2-hydroxytrichodiene => H2O + 12,13-epoxy-9,10-trichoene-2-ol + NADP+  (CCO-CYTOSOL)
   Genes: PfusFM041S002-1g00694 or PfusFM041S010-2g02551 or PfusFM041S069-1g09557 or PfusFM041S092-1g10899

4. 12,13-epoxi-9,10-trichoene-2-ol 11-hydroxylase
   NADPH + H+ + oxygen + 12,13-epoxy-9,10-trichoene-2-ol => H2O + isotrichodiol + NADP+  (CCO-CYTOSOL)
   Genes: PfusFM041S002-1g00694 or PfusFM041S010-2g02551 or PfusFM041S069-1g09557 or PfusFM041S092-1g10899

5. isotrichodermol acetyltransferase
   isotrichodermol + acetyl-CoA => isotrichodermin + CoA  (CCO-CYTOSOL)
   Genes: PfusFM041S045-1g07547

6. no name ENZRXN-24288
   NADPH + H+ + oxygen + isotrichodermin => 15-decalonectrin + NADP+ + H2O  (CCO-CYTOSOL)
   Genes: PfusFM041S006-2g01764 or PfusFM041S023-3g04828 or PfusFM041S029-1g05551 or PfusFM041S044-2g07459

Genes: PfusFM041S002-1g00694, PfusFM041S010-2g02551, PfusFM041S069-1g09557, PfusFM041S092-1g10899, PfusFM041S006-2g01764, PfusFM041S023-3g04828, PfusFM041S029-1g05551, PfusFM041S044-2g07459, PfusFM041S044-1g07370, PfusFM041S045-1g07547